# Amino sugar and nucleotide sugar metabolism - Candidatus Nanohalovita haloferacivicina
KEGG pathway nhf00520
Organism: Candidatus Nanohalovita haloferacivicina (Prokaryotes > Archaea > Nanohalarchaeota > Nanohalovita)
The steps and any description are KEGG's general ones. This genome's genes are matched to them by orthology.
Only part of this genome's gene assignments is listed here.
Class: Metabolism > Glycan biosynthesis and metabolism

Reactions
  alpha-D-Glucosamine 1-phosphate => N-Acetyl-alpha-D-glucosamine 1-phosphate. Acetyl-CoA + alpha-D-Glucosamine 1-phosphate <=> CoA + N-Acetyl-alpha-D-glucosamine 1-phosphate (R05332, EC 2.3.1.157). Catalysed by UDP-N-acetylglucosamine diphosphorylase / glucose-1-phosphate thymidylyltransferase / UDP-N-acetylgalactosamine diphosphorylase / glucosamine-1-phosphate N-acetyltransferase / galactosamine-1-phosphate N-acetyltransferase: glmU (HBNXNv_1157).
  N-Acetyl-alpha-D-glucosamine 1-phosphate => UDP-N-acetyl-alpha-D-glucosamine. UTP + N-Acetyl-alpha-D-glucosamine 1-phosphate <=> Diphosphate + UDP-N-acetyl-alpha-D-glucosamine (R00416, EC 2.7.7.23). Catalysed by UDP-N-acetylglucosamine diphosphorylase / glucose-1-phosphate thymidylyltransferase / UDP-N-acetylgalactosamine diphosphorylase / glucosamine-1-phosphate N-acetyltransferase / galactosamine-1-phosphate N-acetyltransferase: glmU.
  alpha-D-Galactosamine 1-phosphate => N-Acetyl-alpha-D-galactosamine 1-phosphate. Acetyl-CoA + alpha-D-Galactosamine 1-phosphate <=> CoA + N-Acetyl-alpha-D-galactosamine 1-phosphate (R12242, EC 2.3.1.276). Catalysed by UDP-N-acetylglucosamine diphosphorylase / glucose-1-phosphate thymidylyltransferase / UDP-N-acetylgalactosamine diphosphorylase / glucosamine-1-phosphate N-acetyltransferase / galactosamine-1-phosphate N-acetyltransferase: glmU.
  N-Acetyl-alpha-D-galactosamine 1-phosphate <=> UDP-N-acetyl-D-galactosamine. UTP + N-Acetyl-alpha-D-galactosamine 1-phosphate <=> Diphosphate + UDP-N-acetyl-D-galactosamine (R10183, EC 2.7.7.83). Catalysed by UDP-N-acetylglucosamine diphosphorylase / glucose-1-phosphate thymidylyltransferase / UDP-N-acetylgalactosamine diphosphorylase / glucosamine-1-phosphate N-acetyltransferase / galactosamine-1-phosphate N-acetyltransferase: glmU.
  UDP-glucose => UDP-glucuronate. UDP-glucose + H2O + 2 NAD+ <=> UDP-glucuronate + 2 NADH + 2 H+ (R00286, EC 1.1.1.22). Catalysed by UDPglucose 6-dehydrogenase: ugd (HBNXNv_1201).
  UDP-glucose <=> UDP-alpha-D-galactose (R00291, EC 5.1.3.2). Catalysed by UDP-glucose 4-epimerase: galE (HBNXNv_1188), galE2 (HBNXNv_1192).
  D-Glucose 1-phosphate => dTDP-glucose. dTTP + D-Glucose 1-phosphate <=> Diphosphate + dTDP-glucose (R02328, EC 2.7.7.24). Catalysed by UDP-N-acetylglucosamine diphosphorylase / glucose-1-phosphate thymidylyltransferase / UDP-N-acetylgalactosamine diphosphorylase / glucosamine-1-phosphate N-acetyltransferase / galactosamine-1-phosphate N-acetyltransferase: glmU.
